AGORA2 Brachyspira aalborgi PC4580III: Citric acid cycle
Organism: Brachyspira aalborgi PC4580III
7 reactions and 6 genes.

reaction | equation | compartment | EC | gene rule | PMID
ACONTa: aconitase (half-reaction A, Citrate hydro-lyase) | Citrate <-> cis-Aconitate + H2O | cytosol | 4.2.1.3 | unknown gene and Brachyspira_aalborgi_PC4580III__.RAST.CDS.2271 | -
ACONTb: aconitase (half-reaction B, Isocitrate hydro-lyase) | cis-Aconitate + H2O <-> Isocitrate | cytosol | 4.2.1.3 | unknown gene and Brachyspira_aalborgi_PC4580III__.RAST.CDS.2271 | -
FRD2: fumarate reductase | Fumarate + Menaquinol 8 -> Menaquinone 8 + Succinate | cytosol | 1.3.99.1 | - | -
FRD3: fumarate reductase | 2-Demethylmenaquinol 8 + Fumarate -> 2-Demethylmenaquinone 8 + Succinate | cytosol | 1.3.99.1 | - | -
FRD7: fumarate reductase | Fumarate + Ubiquinol-8 -> Ubiquinone-8 + Succinate | cytosol | 1.3.99.1 | - | -
OAASr: Oxaloacetate synthase, reversible | Citrate + CoA + H+ <-> Acetyl-CoA + H2O + Oxaloacetate | cytosol | 2.3.3.1, 2.3.3.3, 4.1.3.7 | Brachyspira_aalborgi_PC4580III__.RAST.CDS.2273 | -
OOR2r: 2-oxoglutarate synthase (rev) | CO2 + Reduced ferredoxin + Succinyl-CoA <-> 2-Oxoglutarate + CoA + Oxidized ferredoxin + H+ | cytosol | 1.2.7.3 | Brachyspira_aalborgi_PC4580III__.RAST.CDS.2045 or Brachyspira_aalborgi_PC4580III__.RAST.CDS.2047 or Brachyspira_aalborgi_PC4580III__.RAST.CDS.2046 or Brachyspira_aalborgi_PC4580III__.RAST.CDS.2044 | -